Carbohydrate metabolism > sucrose metabolism > regulation of sucrose/starch partitioning > bifunctional 6-phosphofructo-2-kinase and fructose-2,6-bisphosphatase
Chenopodium quinoa, MapMan bin assignment (MapMan store resource 546)

Identifier: 3.1.5.1
Parent bin: Carbohydrate metabolism > sucrose metabolism > regulation of sucrose/starch partitioning

Genes assigned to this bin (2):
- aur62025049-ra
- aur62041217-ra
